Upstream protein: DOK2
Organism: Homo sapiens
Modification: phosphorylation
Evidence: text mining, prediction, high-throughput screens or automatic expansion of pathway diagrams; not curated as such by hand; the effect may be indirect
Protein name: Docking protein 2

Proteins and sites reported downstream:
PPARG: Ser112 [REACH, Sparser; PMID 20574519]